Organism: Flavonifractor plautii 1_3_50AFAA. Proteins placed by automatic annotation (unreviewed entries).

Sub-pathway: N(2)-acetyl-L-ornithine from L-glutamate
Step 1 of 4: amino-acid N-acetyltransferase (EC 2.3.1.1); glutamate N-acetyltransferase (EC 2.3.1.35). Genes: argJ (HMPREF9460_01083, A0A096DFW0)
  L-glutamate + acetyl-CoA = N-acetyl-L-glutamate + CoA + H(+) [RHEA:24292]
  N(2)-acetyl-L-ornithine + L-glutamate = N-acetyl-L-glutamate + L-ornithine [RHEA:15349]
Step 2 of 4: acetylglutamate kinase (EC 2.7.2.8). Genes: argB (HMPREF9460_01084, A0A096BBD4)
  N-acetyl-L-glutamate + ATP = N-acetyl-L-glutamyl 5-phosphate + ADP [RHEA:14629]
Step 3 of 4: N-acetyl-gamma-glutamyl-phosphate reductase (EC 1.2.1.38). Genes: argC (HMPREF9460_01082, A0A096BAF9)
  N-acetyl-L-glutamate 5-semialdehyde + phosphate + NADP(+) = N-acetyl-L-glutamyl 5-phosphate + NADPH + H(+) [RHEA:21588]
Step 4 of 4: acetylornithine transaminase (EC 2.6.1.11). Genes: argD (HMPREF9460_01085, A0A096BBH9)
  N(2)-acetyl-L-ornithine + 2-oxoglutarate = N-acetyl-L-glutamate 5-semialdehyde + L-glutamate [RHEA:18049]

Sub-pathway: carbamoyl phosphate from bicarbonate
Step 1 of 1: carbamoyl-phosphate synthase (glutamine-hydrolyzing) (EC 6.3.5.5). Genes: carA (HMPREF9460_03926, A0A096D5L5)
  hydrogencarbonate + L-glutamine + 2 ATP + H2O = carbamoyl phosphate + L-glutamate + 2 ADP + phosphate + 2 H(+) [RHEA:18633]
  L-glutamine + H2O = L-glutamate + NH4(+) [RHEA:15889]
Step 1 of 1: carbamoyl-phosphate synthase (glutamine-hydrolyzing) (EC 6.3.5.5); carbamoyl-phosphate synthase (ammonia) (EC 6.3.4.16). Genes: carB (HMPREF9460_03927, A0A096B1A1)
  hydrogencarbonate + L-glutamine + 2 ATP + H2O = carbamoyl phosphate + L-glutamate + 2 ADP + phosphate + 2 H(+) [RHEA:18633]
  hydrogencarbonate + NH4(+) + 2 ATP = carbamoyl phosphate + 2 ADP + phosphate + 2 H(+) [RHEA:18029]

Sub-pathway: L-arginine from L-ornithine and carbamoyl phosphate
Step 2 of 3: argininosuccinate synthase (EC 6.3.4.5). Genes: argG (HMPREF9460_01080, A0A096BBH5)
  L-citrulline + L-aspartate + ATP = 2-(N(omega)-L-arginino)succinate + AMP + diphosphate + H(+) [RHEA:10932]
Step 3 of 3: argininosuccinate lyase (EC 4.3.2.1). Genes: argH (HMPREF9460_01081, A0A096CNN4)
  2-(N(omega)-L-arginino)succinate = fumarate + L-arginine [RHEA:24020]

Not placed at a step:
Other members. Genes: argR (HMPREF9460_01458, A0A096BAC9), HMPREF9460_00571 (A0A096BDA8)

Pathway: L-arginine biosynthesis (amino-acid biosynthesis) in Flavonifractor plautii 1_3_50AFAA.
